Phospholipid biosynthesis in Mesoterricola silvestris W79

Genome GCF_030295405.1 (Acidobacteriota); 7 of 8 orthologous groups present.

- PlsC, 1-acyl-sn-glycerol-3-phosphate acyltransferase (COG0204; EC 2.3.1.51): R2J76_RS03265 (WP_316414353.1, 263 aa), R2J76_RS07145 (WP_316415137.1, 872 aa), R2J76_RS11010 (WP_316411636.1, 241 aa), R2J76_RS14320 (WP_316412314.1, 253 aa), R2J76_RS20010 (WP_316413433.1, 241 aa)
- CdsA, CDP-diglyceride synthetase (COG0575; EC 2.7.7.41): R2J76_RS19240 (WP_316413279.1, 301 aa)
- Cls, Phosphatidylserine/phosphatidylglycerophosphate/cardiolipin synthase (COG1502; EC 2.7.8.8): R2J76_RS18700 (WP_316413175.1, 389 aa)
- Psd, Phosphatidylserine decarboxylase (COG0688; EC 4.1.1.65): R2J76_RS19030 (WP_316413238.1, 285 aa)
- PgsA, Phosphatidylglycerophosphate synthase (COG0558; EC 2.7.8.5): R2J76_RS04745 (WP_316414656.1, 186 aa), R2J76_RS07570 (WP_316415222.1, 218 aa)
- PgpA, Phosphatidylglycerophosphatase A (COG1267; EC 3.1.3.27): R2J76_RS00505 (WP_316413821.1, 181 aa)
- PgpB, Membrane-associated phospholipid phosphatase (COG0671; EC 3.1.3.27): R2J76_RS17190 (WP_316412878.1, 223 aa)
Not found in this genome: PlsB (COG2937)
